Pathway: Phagosome - Ciconia boyciana (Oriental stork)
KEGG pathway cboy04145
Organism: Ciconia boyciana (Oriental stork) (Eukaryotes > Animals > Birds > other Neoaves)
The steps and any description are KEGG's general ones. This genome's genes are matched to them by orthology.
Only part of this genome's gene assignments is listed here.
Class: Cellular Processes > Transport and catabolism

Phagocytosis is the process of taking in relatively large particles by a cell, and is a central mechanism in the tissue remodeling, inflammation, and defense against infectious agents. A phagosome is formed when the specific receptors on the phagocyte surface recognize ligands on the particle surface. After formation, nascent phagosomes progressively acquire digestive characteristics. This maturation of phagosomes involves regulated interaction with the other membrane organelles, including recycling endosomes, late endosomes and lysosomes. The fusion of phagosomes and lysosomes releases toxic products that kill most bacteria and degrade them into fragments. However, some bacteria have strategies to escape the bactericidal mechanisms associated with phagocytosis and survive within host phagocytes.

Interactions and regulation (reference wiring, genes placed by orthology):
* Key: -> activation, -| inhibition, => induced expression, =| repressed expression, --- binding, -+- dissociation, ..> indirect effect, -/- lost interaction, ... state change.
* the complex of EEA1 + RAB5A/RAB5B/RAB5C --- PIK3C3
* the complex of DYNC1H1 group (DYNC1H1, DYNC2H1, DYNC1I1, DYNC1I2) + RAB7A/RAB7B + RILP --- TUBB6 group (TUBB6, TUBB3, TUBB1, TUBB4B, 140644844 [TUBB], 140647958 [TUBB], 140647959 [TUBB])

Genes:
* PIK3C3 (140651035): phosphatidylinositol 3-kinase [K00914; EC 2.7.1.137]
* PIKFYVE (140657542): 1-phosphatidylinositol-3-phosphate 5-kinase [K00921; EC 2.7.1.150]
* PIK3CA (140653911): phosphatidylinositol-4,5-bisphosphate 3-kinase catalytic subunit alpha/beta/delta [K00922; EC 2.7.1.153]
* PIK3CB (140654566): phosphatidylinositol-4,5-bisphosphate 3-kinase catalytic subunit alpha/beta/delta [K00922; EC 2.7.1.153]
* PIK3CD (140661739): phosphatidylinositol-4,5-bisphosphate 3-kinase catalytic subunit alpha/beta/delta [K00922; EC 2.7.1.153]
* 140654230: intestinal-type alkaline phosphatase-like [K01077; EC 3.1.3.1]
* 140654787: intestinal-type alkaline phosphatase-like [K01077; EC 3.1.3.1]
* ALPL (140661558): (RefSeq) alkaline phosphatase, tissue-nonspecific isozyme [K01077; EC 3.1.3.1]
* 140643726: cathepsin G [K01319; EC 3.4.21.20]
* CTSB (140650233): cathepsin B [K01363; EC 3.4.22.1]
* 140643515: procathepsin L-like [K01365; EC 3.4.22.15]
* CTSL (140651042): (RefSeq) procathepsin L [K01365; EC 3.4.22.15]
* CTSK (140644293): cathepsin K [K01371; EC 3.4.22.38]
* CTSD (140652803): cathepsin D [K01379; EC 3.4.23.5]
* DNM3 (140654046): dynamin 1/3 [K01528; EC 3.6.5.5]
* DNM1 (140661319): dynamin 1/3 [K01528; EC 3.6.5.5]
* ATP6V1H (140647651): V-type H+-transporting ATPase subunit H [K02144]
* 140644129: V-type H+-transporting ATPase subunit A [K02145; EC 7.1.2.2]
* ATP6V1A (140660236): V-type H+-transporting ATPase subunit A [K02145; EC 7.1.2.2]
* ATP6V0D2 (140647538): V-type H+-transporting ATPase subunit d [K02146]
* ATP6V0D1 (140656525): V-type H+-transporting ATPase subunit d [K02146]
* ATP6V1B2 (140643885): V-type H+-transporting ATPase subunit B [K02147]
* ATP6V1B1 (140651832): V-type H+-transporting ATPase subunit B [K02147]
* ATP6V1C1 (140647458): V-type H+-transporting ATPase subunit C [K02148]
* ATP6V1C2 (140650386): V-type H+-transporting ATPase subunit C [K02148]
* ATP6V1D (140653263): V-type H+-transporting ATPase subunit D [K02149]
* ATP6V1E1 (140657232): V-type H+-transporting ATPase subunit E [K02150]
* ATP6V1F (140649399): V-type H+-transporting ATPase subunit F [K02151]
* ATP6V1G3 (140654807): V-type H+-transporting ATPase subunit G [K02152]
* ATP6V1G1 (140661328): V-type H+-transporting ATPase subunit G [K02152]
* ATP6V0E2 (140656178): V-type H+-transporting ATPase subunit e [K02153]
* ATP6V0E1 (140657153): V-type H+-transporting ATPase subunit e [K02153]
* ATP6V0A4 (140646127): V-type H+-transporting ATPase subunit a [K02154]
* TCIRG1 (140653640): V-type H+-transporting ATPase subunit a [K02154]
* ATP6V0A2 (140660073): V-type H+-transporting ATPase subunit a [K02154]
* ATP6V0A1 (140662595): V-type H+-transporting ATPase subunit a [K02154]
* ATP6V0C (140658896): V-type H+-transporting ATPase 16kDa proteolipid subunit [K02155]
* PIK3R2 (140643404): phosphoinositide-3-kinase regulatory subunit alpha/beta/delta [K02649]
* PIK3R1 (140650679): phosphoinositide-3-kinase regulatory subunit alpha/beta/delta [K02649]
* PIK3R3 (140653908): phosphoinositide-3-kinase regulatory subunit alpha/beta/delta [K02649]
* ATP6V0B (140654620): V-type H+-transporting ATPase 21kDa proteolipid subunit [K03661]
* ATP6AP1 (140645496): V-type H+-transporting ATPase S1 subunit [K03662]
* 140655399: V-type H+-transporting ATPase S1 subunit [K03662]
* C3 (140645140): complement component 3 [K03990]
* 140655770: mannose-binding lectin [K03991]
* 140643174: complement receptor type 1-like isoform X1 [K04011]
* CR1 (140643362): (RefSeq) LOW QUALITY PROTEIN: complement receptor type 1 [K04011]
* CD14 (140657067): (RefSeq) monocyte differentiation antigen CD14 [K04391]
* RAC1 (140658843): Ras-related C3 botulinum toxin substrate 1 [K04392]
* DCTN1 (140651550): dynactin 1 [K04648]
* THBS3 (140644268): thrombospondin-3 [K04659]
* CFTR (140656171): cystic fibrosis transmembrane conductance regulator [K05031; EC 5.6.1.6]
* TAP1 (140644804): ATP-binding cassette, subfamily B (MDR/TAP), member 2 [K05653; EC 7.4.2.14]
* TAP2 (140644803): ATP-binding cassette, subfamily B (MDR/TAP), member 3 [K05654; EC 7.4.2.14]
* 140655212: actin beta/gamma 1 [K05692]
* ACTB (140658857): actin beta/gamma 1 [K05692]
* ACTG1 (140660266): actin beta/gamma 1 [K05692]
* ITGB1 (140648501): (RefSeq) integrin beta-1 [K05719]
* SYK (140650568): spleen tyrosine kinase [K05855; EC 2.7.10.2]
* CD36 (140653973): (RefSeq) platelet glycoprotein 4 [K06259]
* 140645659: integrin alpha-M-like [K06461]
* ITGB2 (140657338): (RefSeq) integrin beta-2 isoform X1 [K06464]
* ITGA2 (140651203): (RefSeq) LOW QUALITY PROTEIN: integrin alpha-2 [K06481]
* ITGA5 (140644410): (RefSeq) integrin alpha-5 [K06484]
* ITGAV (140657502): (RefSeq) integrin alpha-V [K06487]
* ITGB3 (140662329): (RefSeq) integrin beta-3 [K06493]
* CD63 (140644431): (RefSeq) CD63 antigen [K06497]
* LAMP1 (140646235): (RefSeq) lysosome-associated membrane glycoprotein 1 isoform X1 [K06528]
* LAMP2 (140658353): (RefSeq) lysosome-associated membrane glycoprotein 2 isoform X1 [K06528]
* 140647146: macrophage mannose receptor 1-like isoform X1 [K06560]
* 140647147: macrophage mannose receptor 1-like [K06560]
* 140647148: macrophage mannose receptor 1-like [K06560]
* 140647149: macrophage mannose receptor 1-like [K06560]
* 140647150: macrophage mannose receptor 1-like [K06560]
* PLA2R1 (140657290): (RefSeq) secretory phospholipase A2 receptor [K06560]
* MRC2 (140662280): (RefSeq) C-type mannose receptor 2 isoform X1 [K06560]
* 140645160: hepatic lectin-like [K06563]
* ITGB5 (140657548): integrin beta 5 [K06588]
* 140644854: class I histocompatibility antigen, F10 alpha chain-like [K06751]
* SEC61G (140648054): protein transport protein SEC61 subunit gamma and related proteins [K07342]
* 140644844: tubulin beta [K07375]
* TUBB6 (140647773): tubulin beta [K07375]
* 140647958: tubulin beta [K07375]
* 140647959: tubulin beta [K07375]
* TUBB3 (140656923): tubulin beta [K07375]
* TUBB1 (140659290): tubulin beta [K07375]
* TUBB4B (140661119): tubulin beta [K07375]
* RAC2 (140644833): Ras-related C3 botulinum toxin substrate 2 [K07860]
* RAB27A (140655820): Ras-related protein Rab-27A [K07885]
* RAB27B (140651171): Ras-related protein Rab-27B [K07886]
* RAB5A (140648263): Ras-related protein Rab-5A [K07887]
* RAB5B (140644564): Ras-related protein Rab-5B [K07888]
* RAB5C (140662552): Ras-related protein Rab-5C [K07889]
* RAB7A (140658133): Ras-related protein Rab-7A [K07897; EC 3.6.5.2]
* RAB7B (140643320): Ras-related protein Rab-7B [K07898]
* CYBA (140656817): cytochrome b-245, alpha polypeptide [K08009]
* NCF2 (140654275): neutrophil cytosolic factor 2 [K08010]
* NCF1 (140660801): neutrophil cytosolic factor 1 [K08011]
* NCF4 (140645422): neutrophil cytosolic factor 4 [K08012]
* CANX (140656312): calnexin [K08054]
* CALR3 (140643424): calreticulin [K08057]
* CALR (140645120): calreticulin [K08057]
* PIK3R4 (140648205): phosphoinositide-3-kinase, regulatory subunit 4 [K08333; EC 2.7.11.1]
* BECN1 (140662614): beclin [K08334]
* ATG12 (140651237): ubiquitin-like protein ATG12 [K08336]
* ATG7 (140658155): ubiquitin-like modifier-activating enzyme ATG7 [K08337]
* ATG5 (140649003): autophagy-related protein 5 [K08339]
* GABARAP (140645338): GABA(A) receptor-associated protein [K08341]
* GABARAPL2 (140657014): GABA(A) receptor-associated protein [K08341]
* GABARAPL1 (140658959): GABA(A) receptor-associated protein [K08341]
* ATG4D (140645101): cysteine protease ATG4 [K08342; EC 3.4.22.-]
* ATG4B (140653809): cysteine protease ATG4 [K08342; EC 3.4.22.-]
* ATG4C (140654306): cysteine protease ATG4 [K08342; EC 3.4.22.-]
* ATG4A (140658372): cysteine protease ATG4 [K08342; EC 3.4.22.-]
* ATG3 (140661044): ubiquitin-like-conjugating enzyme ATG3 [K08343]
* STX7 (140649133): syntaxin 7 [K08488]
* STX18 (140652301): syntaxin 18 [K08492]
* SNAP23 (140653033): synaptosomal-associated protein 23 [K08508]
* VAMP7 (140658322): vesicle-associated membrane protein 7 [K08515]
* SEC22B (140654513): vesicle transport protein SEC22 [K08517]
* SEC61B (140647817): protein transport protein SEC61 subunit beta [K09481]
* 140656041: pulmonary surfactant-associated protein A [K10067]
* M6PR (140659021): cation-dependent mannose-6-phosphate receptor [K10089]
* FCN2 (140661251): ficolin [K10104]
* 140644135: toll-like receptor 2 isoform X1 [K10159]
* TLR2 (140652396): (RefSeq) toll-like receptor 2 [K10159]
* TLR4 (140661263): (RefSeq) toll-like receptor 4 [K10160]
* 140651604: toll-like receptor 1 [K10169]
* 140652152: LOW QUALITY PROTEIN: toll-like receptor 1 [K10169]
* DYNC1H1 (140653492): dynein cytoplasmic 1 heavy chain [K10413]
* DYNC2H1 (140646539): dynein cytoplasmic 2 heavy chain [K10414]
* DYNC1I1 (140647133): dynein cytoplasmic 1 intermediate chain [K10415]
* DYNC1I2 (140657734): dynein cytoplasmic 1 intermediate chain [K10415]
* DYNC2LI1 (140649502): dynein cytoplasmic 2 light intermediate chain [K10417]
* 140659746: dynein light chain 1, cytoplasmic-like [K10418]
* DYNLRB2 (140656537): dynein light chain roadblock-type [K10419]
* DYNLRB1 (140659344): dynein light chain roadblock-type [K10419]
* DYNLT3 (140645051): dynein light chain Tctex-type 1/3 [K10420]
* DYNLT1 (140649199): dynein light chain Tctex-type 1/3 [K10420]
* DCTN2 (140644489): dynactin 2 [K10424]
* 140644491: dynactin 2 [K10424]
* 140650571: dynactin 3 [K10425]
* DCTN3 (140651163): dynactin 3 [K10425]
* DCTN4 (140656418): dynactin 4 [K10426]
* DCTN5 (140659251): dynactin 5 [K10427]
* DCTN6 (140651925): dynactin 6 [K10428]
* 140645153: microtubule-associated protein 1 light chain [K10435]
* MAP1LC3C (140649373): microtubule-associated protein 1 light chain [K10435]
* MAP1LC3B (140656596): microtubule-associated protein 1 light chain [K10435]
* MAP1LC3A (140659521): microtubule-associated protein 1 light chain [K10435]
* SEC61A2 (140649949): protein transport protein SEC61 subunit alpha [K10956]
* SEC61A1 (140658029): protein transport protein SEC61 subunit alpha [K10956]
* ANPEP (140655501): (RefSeq) aminopeptidase N [K11140; EC 3.4.11.2]
* HGS (140660533): hepatocyte growth factor-regulated tyrosine kinase substrate [K12182]
* EEA1 (140653279): early endosome antigen 1 [K12478]
* NOS1 (140659785): nitric-oxide synthase, brain [K13240; EC 1.14.13.39]
* 140645657: syntaxin 4 [K13502]
* VAMP2 (140645284): vesicle-associated membrane protein 2 [K13504]
* 140654702: vesicle-associated membrane protein 2 [K13504]
* VAMP3 (140661632): vesicle-associated membrane protein 3 [K13505]
* STX12 (140662095): syntaxin 12/13 [K13813]
* RILP (140660776): Rab-interacting lysosomal protein [K13883]
* MARCO (140657698): macrophage receptor with collagenous structure [K13884]
* SCARB1 (140659969): scavenger receptor class B, member 1 [K13885]
* 140643346: lysozyme C [K13915; EC 3.2.1.17]
* LYZL2 (140647267): lysozyme C [K13915; EC 3.2.1.17]
* LYZ (140651819): lysozyme C [K13915; EC 3.2.1.17]
* ACTR1A (140656159): centractin [K16575]
* ACTR10 (140653736): actin-related protein 10 [K16576]
* THBS1 (140653730): thrombospondin 1 [K16857]
* ATG16L1 (140654159): autophagy-related protein 16-1 [K17890]
* RUBCN (140654202): run domain Beclin-1 interacting and cysteine-rich containing protein [K19330]
* RABGEF1 (140660740): Rab5 GDP/GTP exchange factor [K20131]
* OSBPL1A (140647703): oxysterol-binding protein-related protein 1/2 [K20174]
* OSBPL2 (140659694): oxysterol-binding protein-related protein 1/2 [K20174]
* VPS11 (140661926): vacuolar protein sorting-associated protein 11 [K20179]
* VPS16 (140652201): vacuolar protein sorting-associated protein 16 [K20180]
* VPS18 (140653050): vacuolar protein sorting-associated protein 18 [K20181]
* VPS33A (140659938): vacuolar protein sorting-associated protein 33A [K20182]
* VPS39 (140652969): Vam6/Vps39-like protein vacuolar protein sorting-associated protein 39 [K20183]
* VPS41 (140648112): vacuolar protein sorting-associated protein 41 [K20184]
* MON1B (140645529): vacuolar fusion protein MON1 [K20195]
* MON1A (140658101): vacuolar fusion protein MON1 [K20195]
* UVRAG (140646638): UV radiation resistance-associated gene protein [K21249]
* CYBB (140645064): NADPH oxidase 2 [K21421; EC 1.-.-.-]
* HVCN1 (140659830): voltage-gated hydrogen channel 1 [K22644]
* DNM2 (140645207): dynamin 2 [K23484; EC 3.6.5.5]
* 140656730: T-cell immunoglobulin and mucin domain-containing protein 4 [K26936]
* CCZ1 (140658888): vacuolar fusion protein CCZ1, animal type [K27045]
* GAPVD1 (140661387): GTPase-activating protein and VPS9 domain-containing protein 1 [K27566]
